A KEGG organism pathway
Organism: Acinetobacter cumulans (Prokaryotes > Bacteria > other Gammaproteobacteria > Acinetobacter)
Derived from the reference map by orthology, which does not show that the pathway is active here.

[Reaction sequence 1]
1) Acetyl-CoA <=> Acetyl phosphate. Acetyl-CoA + Orthophosphate <=> CoA + Acetyl phosphate (R00230, EC 2.3.1.8). Catalysed by phosphate acetyltransferase: C9E88_006590.
2) Acetyl phosphate <=> Acetate. ATP + Acetate <=> ADP + Acetyl phosphate (R00315, EC 2.7.2.1). Catalysed by acetate kinase: C9E88_006595.

[Further reactions]
Taurine => Aminoacetaldehyde + Sulfite. Taurine + 2-Oxoglutarate + Oxygen <=> Sulfite + Aminoacetaldehyde + Succinate + CO2 (R05320, EC 1.14.11.17). Catalysed by taurine dioxygenase: tauD (C9E88_012460).

The pathway described above: Taurine and hypotaurine metabolism - Acinetobacter cumulans
KEGG pathway acum00430
Class: Metabolism > Metabolism of other amino acids

[Modules complete in this genome]
Phosphate acetyltransferase-acetate kinase pathway, acetyl-CoA => acetate (M00579)
